Tricarboxylic acid cycle in Chlamydia serpentis

Class: Carbohydrate metabolism. Proteins placed by automatic annotation (unreviewed entries).

Sub-pathway: (S)-malate from fumarate
Step 1 of 1: fumarate hydratase (EC 4.2.1.2). Genes: fumC (C10C_0985, A0A2R8FCJ6)
  (S)-malate = fumarate + H2O [RHEA:12460]

Sub-pathway: succinate from succinyl-CoA (ligase route)
Step 1 of 1: succinate--CoA ligase (ADP-forming) (EC 6.2.1.5); succinate--CoA ligase (GDP-forming) (EC 6.2.1.4). Genes: sucC (C10C_0945, A0A2R8FCC9), sucD (C10C_0946, A0A2R8FCD3)
  succinate + ATP + CoA = succinyl-CoA + ADP + phosphate [RHEA:17661]
  GTP + succinate + CoA = succinyl-CoA + GDP + phosphate [RHEA:22120]
